Fructose and mannose metabolism - Oceanobacillus oncorhynchi
KEGG pathway oon00051
Organism: Oceanobacillus oncorhynchi (Prokaryotes > Bacteria > Bacilli > Oceanobacillus)
Projected from a reference pathway through KEGG orthologs, so not all of it need apply to this organism.
Class: Metabolism > Carbohydrate metabolism

Reactions
  D-Fructose 6-phosphate <=> D-Mannose 6-phosphate. D-Mannose 6-phosphate <=> D-Fructose 6-phosphate (R00772, EC 5.3.1.8). Catalysed by mannose-6-phosphate isomerase: manA (NP440_18905).
  D-Fructose => D-Fructose 6-phosphate. ATP + D-Fructose <=> ADP + D-Fructose 6-phosphate (R00760, EC 2.7.1.4). Catalysed by fructokinase: NP440_21225.
  D-Fructose 6-phosphate => D-Fructose 1,6-bisphosphate. ATP + D-Fructose 6-phosphate <=> ADP + D-Fructose 1,6-bisphosphate (R00756, EC 2.7.1.11). Catalysed by 6-phosphofructokinase 1: pfkA (NP440_15770); ATP-dependent phosphofructokinase / diphosphate-dependent phosphofructokinase: NP440_03630.
  D-Fructose 1,6-bisphosphate => D-Fructose 6-phosphate. D-Fructose 1,6-bisphosphate + H2O <=> D-Fructose 6-phosphate + Orthophosphate (R00762, EC 3.1.3.11). Catalysed by fructose-1,6-bisphosphatase II: glpX (NP440_00655); fructose-1,6-bisphosphatase III: NP440_03845.
  D-Fructose 6-phosphate <=> D-Fructose 1,6-bisphosphate. Diphosphate + D-Fructose 6-phosphate <=> Orthophosphate + D-Fructose 1,6-bisphosphate (R00764, EC 2.7.1.90). Catalysed by ATP-dependent phosphofructokinase / diphosphate-dependent phosphofructokinase: NP440_03630.
  D-Fructose 1,6-bisphosphate <=> D-Glyceraldehyde 3-phosphate. D-Fructose 1,6-bisphosphate <=> Glycerone phosphate + D-Glyceraldehyde 3-phosphate (R01068, EC 4.1.2.13). Catalysed by fructose-bisphosphate aldolase, class I: NP440_21350; fructose-bisphosphate aldolase, class II: NP440_03475, NP440_17630, fba (NP440_20305), NP440_21375.
  D-Glyceraldehyde 3-phosphate <=> Glycerone phosphate (R01015, EC 5.3.1.1). Catalysed by triosephosphate isomerase (TIM): tpiA (NP440_01430), tpiA (NP440_17515).
  D-Fructose 1-phosphate <=> Glycerone phosphate + D-Glyceraldehyde (R02568, EC 4.1.2.13). Catalysed by fructose-bisphosphate aldolase, class I: NP440_21350; fructose-bisphosphate aldolase, class II: NP440_03475, NP440_17630, fba, NP440_21375.
  D-Fructose 1-phosphate => D-Fructose 1,6-bisphosphate. ATP + D-Fructose 1-phosphate <=> ADP + D-Fructose 1,6-bisphosphate (R13203, EC 2.7.1.56). Catalysed by 1-phosphofructokinase: pfkB (NP440_08710).
  D-Fructose => D-Fructose 1-phosphate. Protein N(pi)-phospho-L-histidine + D-Fructose <=> Protein histidine + D-Fructose 1-phosphate (R03232, EC 2.7.1.202). Catalysed by fructose PTS system EIIA component: NP440_03440, NP440_03480; fructose PTS system EIIB component: NP440_03435, NP440_03445, NP440_03485; fructose PTS system EIIBC or EIIC component: NP440_03490, NP440_08700, NP440_21370.
  D-Mannose => D-Mannose 6-phosphate. Protein N(pi)-phospho-L-histidine + D-Mannose <=> Protein histidine + D-Mannose 6-phosphate (R02630, EC 2.7.1.191). Catalysed by mannose PTS system EIIAB component: NP440_22030; mannose PTS system EIIC component: NP440_16890, NP440_22025; mannose PTS system EIID component: NP440_16885, NP440_22020.
  Fructan => D-Fructose. Fructan(n+1) + H2O <=> D-Fructose + Fructan(n) (R00879, EC 3.2.1.80). Catalysed by fructan beta-fructosidase: NP440_21220.
  L-Rhamnulose 1-phosphate => (S)-Lactaldehyde + Glycerone phosphate. L-Rhamnulose 1-phosphate <=> Glycerone phosphate + (S)-Lactaldehyde (R02263, EC 4.1.2.19). Catalysed by rhamnulose-1-phosphate aldolase: rhaD (NP440_03590).
  D-Sorbitol <=> D-Fructose. D-Sorbitol + NAD+ <=> D-Fructose + NADH + H+ (R00875, EC 1.1.1.14). Catalysed by L-iditol 2-dehydrogenase: NP440_03275, NP440_03535, NP440_03555, NP440_11680, NP440_18875, NP440_18885.
  D-Sorbitol => Sorbitol 6-phosphate. Protein N(pi)-phospho-L-histidine + D-Sorbitol <=> Protein histidine + Sorbitol 6-phosphate (R05820, EC 2.7.1.198). Catalysed by glucitol/sorbitol PTS system EIIB component: NP440_10295; glucitol/sorbitol PTS system EIIC component: NP440_10290.
  Sorbitol 6-phosphate <=> D-Fructose 6-phosphate. Sorbitol 6-phosphate + NAD+ <=> D-Fructose 6-phosphate + NADH + H+ (R07133, EC 1.1.1.140). Catalysed by sorbitol-6-phosphate 2-dehydrogenase: NP440_16460.
  L-Fucose <=> L-Fuculose (R03163, EC 5.3.1.25, 5.3.1.3). Catalysed by L-fucose/D-arabinose isomerase: NP440_21590.
  D-Allose 6-phosphate <=> D-Allulose 6-phosphate (R09030, EC 5.3.1.6). Catalysed by ribose 5-phosphate isomerase B: NP440_01425.
  D-Allulose 6-phosphate <=> D-Fructose 6-phosphate (R09031, EC 5.1.3.-). Catalysed by D-allulose-6-phosphate 3-epimerase: alsE (NP440_03465).
  D-Mannitol 1-phosphate <=> D-Fructose 6-phosphate. D-Mannitol 1-phosphate + NAD+ <=> D-Fructose 6-phosphate + NADH + H+ (R00758, EC 1.1.1.17). Catalysed by mannitol-1-phosphate 5-dehydrogenase: NP440_18230.
  Mannitol => D-Mannitol 1-phosphate. Protein N(pi)-phospho-L-histidine + Mannitol <=> Protein histidine + D-Mannitol 1-phosphate (R02704, EC 2.7.1.197). Catalysed by mannitol PTS system EIIA component: NP440_18235; mannitol PTS system EIICBA or EIICB component: NP440_18165, NP440_18245.

Compounds on the reference map, across all species
D-Fructose 6-phosphate; D-Fructose; GDP-mannose; Glycerone phosphate; D-Glyceraldehyde 3-phosphate; D-Mannose; (S)-Lactate; L-Sorbose; alpha-D-Glucose; D-Mannose 6-phosphate; GDP-L-fucose; D-Fructose 1,6-bisphosphate; Mannitol; (S)-Lactaldehyde; Mannan; L-Rhamnose; D-Glyceraldehyde; D-Mannose 1-phosphate; D-Mannitol 1-phosphate; beta-D-Fructose 2,6-bisphosphate; D-Sorbitol; L-Rhamnulose; GDP-D-mannuronate; L-Fucose; D-Fructose 1-phosphate; Sorbitol 6-phosphate; L-Fuculose 1-phosphate; L-Rhamnulose 1-phosphate; GDP-4-dehydro-6-deoxy-D-mannose; Fructan; D-Allose; L-Fuconate; L-Fuculose; (Alginate)n; L-Rhamnonate; L-Rhamnofuranose; 1,4-beta-D-Mannan; Sorbose 1-phosphate; D-Allose 6-phosphate; GDP-6-deoxy-D-talose; L-Fucose 1-phosphate; L-Rhamnono-1,4-lactone; GDP-6-deoxy-D-mannose; beta-D-Fructose 2-phosphate; 2-Dehydro-3-deoxy-L-fuconate; 2-Dehydro-3-deoxy-L-rhamnonate; (beta-D-Mannuronate)n; Oligouronide with 4-deoxy-alpha-L-erythro-hex-4-enopyranuronosyl group; ADP-mannose; 2-(alpha-D-Mannosyl)-3-phosphoglycerate; 2-O-(alpha-D-Mannosyl)-D-glycerate; L-Fucono-1,5-lactone; D-Allulose 6-phosphate; 2,4-Diketo-3-deoxy-L-fuconate; beta-L-Fucopyranose

Related pathways
  Glycolysis / Gluconeogenesis; Galactose metabolism; Ascorbate and aldarate metabolism; Amino sugar and nucleotide sugar metabolism; Pyruvate metabolism
